Organism: Radiobacillus deserti TKL69, genome GCF_007301515.1 (Bacilli); 12 of 14 orthologous groups of one pathway present.

- GlnS, Glutamyl-tRNA synthetase (COG0008; EC 6.1.1.17): FN924_RS00645 (WP_143891617.1, 488 aa)
- HemA, Glutamyl-tRNA reductase (COG0373; EC 1.2.1.70): FN924_RS11585 (WP_143894644.1, 454 aa)
- HemL, Glutamate-1-semialdehyde aminotransferase (COG0001; EC 5.4.3.8): FN924_RS03960 (WP_143892168.1, 431 aa), FN924_RS11560 (WP_143894634.1, 428 aa)
- HemB, Delta-aminolevulinic acid dehydratase (porphobilinogen synthase) (COG0113; EC 4.2.1.24): FN924_RS11565 (WP_143894636.1, 324 aa)
- HemC, Porphobilinogen deaminase (COG0181; EC 2.5.1.61): FN924_RS11575 (WP_143894640.1, 310 aa)
- HemD, Uroporphyrinogen-III synthase (COG1587; EC 4.2.1.75): FN924_RS11570 (WP_143894638.1, 268 aa)
- HemE, Uroporphyrinogen-III decarboxylase (COG0407; EC 4.1.1.37): FN924_RS05865 (WP_143892616.1, 342 aa)
- HemN, Coproporphyrinogen III oxidase, SAM-dependent (COG0635; EC 1.3.98.3): FN924_RS10970 (WP_143897193.1, 384 aa)
- FldA, Protoporphyrinogen IX dehydrogenase (menaquionone) (COG0716; EC 1.3.5.3): FN924_RS02795 (WP_158633913.1, 143 aa)
- HemY, Protoporphyrinogen IX oxidase (COG1232; EC 1.3.3.4): FN924_RS05875 (WP_143892620.1, 468 aa)
- HemH, Protoheme ferro-lyase (ferrochelatase) (COG0276; EC 4.99.1.1): FN924_RS05870 (WP_143892618.1, 314 aa)
- CysG2, Siroheme synthase (precorrin-2 oxidase/ferrochelatase domain) (COG1648; EC 1.3.1.76): FN924_RS04380 (WP_143892228.1, 202 aa), FN924_RS12170 (WP_143894850.1, 56 aa)
Not found in this genome: HemF (COG0408), HemJ (COG1981)

Pathway or system: Heme biosynthesis.
